A KEGG organism pathway
Organism: Hoeflea alexandrii (Prokaryotes > Bacteria > Alphaproteobacteria > Hoeflea)
Derived from the reference map by orthology, which does not show that the pathway is active here.
Only part of this genome's gene assignments is listed here.

Reactions
* 2-Chloro-5-methylmaleylacetate => 5-Methylmaleylacetate. 2-Chloro-5-methylmaleylacetate + NADH + H+ <=> 5-Methylmaleylacetate + NAD+ + Hydrochloric acid (R09223, EC 1.3.1.32). Catalysed by maleylacetate reductase: ABWH89_20825.
* 5-Methylmaleylacetate => 2-Methyl-3-oxoadipate. 5-Methylmaleylacetate + NADH + H+ <=> 2-Methyl-3-oxoadipate + NAD+ (R09224, EC 1.3.1.32). Catalysed by maleylacetate reductase: ABWH89_20825.

Name of this pathway: Toluene degradation - Hoeflea alexandrii
KEGG pathway hoax00623
Class: Metabolism > Xenobiotics biodegradation and metabolism
